Organism: Marinobacter vinifirmus. Proteins placed by automatic annotation (unreviewed entries).

Member: D-alanine--D-alanine ligase (EC 6.3.2.4). Genes: ddl (B9Q17_15675, A0A7Z1DX03)
  2 D-alanine + ATP = D-alanyl-D-alanine + ADP + phosphate + H(+) [RHEA:11224]
Member: UDP-N-acetylmuramate dehydrogenase (EC 1.3.1.98). Genes: murB (B9Q17_04240, A0A7Z1DWI7)
  UDP-N-acetyl-alpha-D-muramate + NADP(+) = UDP-N-acetyl-3-O-(1-carboxyvinyl)-alpha-D-glucosamine + NADPH + H(+) [RHEA:12248]
Member: glutamate racemase (EC 5.1.1.3). Genes: murI (B9Q17_16525, A0A7Z1DVA3)
  L-glutamate = D-glutamate [RHEA:12813]
Member: UDP-N-acetylmuramoyl-L-alanine--D-glutamate ligase (EC 6.3.2.9). Genes: murD (B9Q17_15655, A0A7Z1DUW8)
  UDP-N-acetyl-alpha-D-muramoyl-L-alanine + D-glutamate + ATP = UDP-N-acetyl-alpha-D-muramoyl-L-alanyl-D-glutamate + ADP + phosphate + H(+) [RHEA:16429]
Member: UDP-N-acetylglucosamine 1-carboxyvinyltransferase (EC 2.5.1.7). Genes: murA (B9Q17_15405, A0A7Z1INV1)
  phosphoenolpyruvate + UDP-N-acetyl-alpha-D-glucosamine = UDP-N-acetyl-3-O-(1-carboxyvinyl)-alpha-D-glucosamine + phosphate [RHEA:18681]
Member: UDP-N-acetylmuramate--L-alanine ligase (EC 6.3.2.8). Genes: murC (B9Q17_15670, A0A7Z1DUX2)
  UDP-N-acetyl-alpha-D-muramate + L-alanine + ATP = UDP-N-acetyl-alpha-D-muramoyl-L-alanine + ADP + phosphate + H(+) [RHEA:23372]
Member: UDP-N-acetylmuramoyl-L-alanyl-D-glutamate--2,6-diaminopimelate ligase (EC 6.3.2.13). Genes: murE (B9Q17_15640, A0A7Z1IMM6)
  UDP-N-acetyl-alpha-D-muramoyl-L-alanyl-D-glutamate + meso-2,6-diaminopimelate + ATP = UDP-N-acetyl-alpha-D-muramoyl-L-alanyl-gamma-D-glutamyl-meso-2,6-diaminopimelate + ADP + phosphate + H(+) [RHEA:23676]
Member: peptidoglycan glycosyltransferase (EC 2.4.99.28). Genes: B9Q17_07075 (A0A7Z1DSX9), ftsW (B9Q17_15660, A0A7Z1DUY4), B9Q17_12780 (A0A7Z1ILY7), mrdB (B9Q17_15865, A0A7Z1IMZ2), mtgA (B9Q17_14445, A0A7Z1IPG2)
  [GlcNAc-(1->4)-Mur2Ac(oyl-L-Ala-gamma-D-Glu-L-Lys-D-Ala-D-Ala)](n)-di-trans,octa-cis-undecaprenyl diphosphate + beta-D-GlcNAc-(1->4)-Mur2Ac(oyl-L-Ala-gamma-D-Glu-L-Lys-D-Ala-D-Ala)-di-trans,octa-cis-undecaprenyl diphosphate = [GlcNAc-(1->4)-Mur2Ac(oyl-L-Ala-gamma-D-Glu-L-Lys-D-Ala-D-Ala)](n+1)-di-trans,octa-cis-undecaprenyl diphosphate + di-trans,octa-cis-undecaprenyl diphosphate + H(+) [RHEA:23708]
Member: UDP-N-acetylmuramoyl-tripeptide--D-alanyl-D-alanine ligase (EC 6.3.2.10). Genes: murF (B9Q17_15645, A0A7Z1IMG8)
  D-alanyl-D-alanine + UDP-N-acetyl-alpha-D-muramoyl-L-alanyl-gamma-D-glutamyl-meso-2,6-diaminopimelate + ATP = UDP-N-acetyl-alpha-D-muramoyl-L-alanyl-gamma-D-glutamyl-meso-2,6-diaminopimeloyl-D-alanyl-D-alanine + ADP + phosphate + H(+) [RHEA:28374]
Member: phospho-N-acetylmuramoyl-pentapeptide-transferase (EC 2.7.8.13). Genes: mraY (B9Q17_15650, A0A7Z1IN78)
  UDP-N-acetyl-alpha-D-muramoyl-L-alanyl-gamma-D-glutamyl-meso-2,6-diaminopimeloyl-D-alanyl-D-alanine + di-trans,octa-cis-undecaprenyl phosphate = di-trans,octa-cis-undecaprenyl diphospho-N-acetyl-alpha-D-muramoyl-L-alanyl-D-glutamyl-meso-2,6-diaminopimeloyl-D-alanyl-D-alanine + UMP [RHEA:28386]
Member: undecaprenyldiphospho-muramoylpentapeptide beta-N-acetylglucosaminyltransferase (EC 2.4.1.227). Genes: murG (B9Q17_15665, A0A7Z1DUX0)
  di-trans,octa-cis-undecaprenyl diphospho-N-acetyl-alpha-D-muramoyl-L-alanyl-D-glutamyl-meso-2,6-diaminopimeloyl-D-alanyl-D-alanine + UDP-N-acetyl-alpha-D-glucosamine = di-trans,octa-cis-undecaprenyl diphospho-[N-acetyl-alpha-D-glucosaminyl-(1->4)]-N-acetyl-alpha-D-muramoyl-L-alanyl-D-glutamyl-meso-2,6-diaminopimeloyl-D-alanyl-D-alanine + UDP + H(+) [RHEA:31227]
Other members. Genes: B9Q17_06800 (A0A259VYK3), B9Q17_17940 (A0A7Z1DUA8), mrdA (B9Q17_15860, A0A7Z1DV03), B9Q17_14560 (A0A7Z1DZN8), murJ (B9Q17_08000, A0A7Z1IL85), B9Q17_15875 (A0A7Z1IMI1), B9Q17_08700 (A0A7Z1IMU4), B9Q17_08675 (A0A7Z1IMU8), ftsI (B9Q17_15635, A0A7Z1IMY1)

Pathway: peptidoglycan biosynthesis (cell wall biogenesis) in Marinobacter vinifirmus.
